Ubiquitin mediated proteolysis - Phlebotomus papatasi
KEGG pathway ppap04120
Organism: Phlebotomus papatasi (Eukaryotes > Animals > Insects > Diptera)
Genes are placed on KEGG's reference pathway by orthology. The organism may not use every step.
Only part of this genome's gene assignments is listed here.
Class: Genetic Information Processing > Folding, sorting and degradation

[Genes]
  129800885: ubiquitin-conjugating enzyme E2 R [K02207; EC 2.3.2.23]
  129806451: ubiquitin-large subunit ribosomal protein L40e [K02927]
  RpL40 (129807672): ubiquitin-large subunit ribosomal protein L40e [K02927]
  RpS27A (129807599): ubiquitin-small subunit ribosomal protein S27Ae [K02977]
  SkpA (129809047): S-phase kinase-associated protein 1 [K03094]
  Traf6 (129803422): TNF receptor-associated factor 6 [K03175; EC 2.3.2.27]
  Uba1 (129803391): ubiquitin-activating enzyme E1 [K03178; EC 6.2.1.45]
  Cul1 (129804889): cullin 1 [K03347]
  shtd (129807984): anaphase-promoting complex subunit 1 [K03348]
  morula (129802478): anaphase-promoting complex subunit 2 [K03349]
  Cdc27 (129804312): anaphase-promoting complex subunit 3 [K03350]
  APC4 (129808253): anaphase-promoting complex subunit 4 [K03351]
  ida (129801398): anaphase-promoting complex subunit 5 [K03352]
  Cdc16 (129802911): anaphase-promoting complex subunit 6 [K03353]
  APC7 (129806858): anaphase-promoting complex subunit 7 [K03354]
  129807004: anaphase-promoting complex subunit 8 [K03355]
  APC10 (129802457): anaphase-promoting complex subunit 10 [K03357]
  lmgA (129806837): anaphase-promoting complex subunit 11 [K03358]
  slmb (129810312): F-box and WD-40 domain protein 1/11 [K03362]
  fzr (129803995): cell division cycle 20-like protein 1, cofactor of APC complex [K03364]
  Roc1a (129806647): E3 ubiquitin-protein ligase RBX1 [K03868; EC 2.3.2.32]
  Cul3 (129806064): cullin 3 [K03869]
  Cul2 (129801773): cullin 2 [K03870]
  Vhl (129801606): von Hippel-Lindau disease tumor supressor [K03871]
  EloC (129806515): elongin-C [K03872]
  EloB (129799944): elongin-B [K03873]
  Skp2 (129799940): F-box and leucine-rich repeat protein 1 (S-phase kinase-associated protein 2) [K03875]
  129801882: E3 ubiquitin-protein ligase SIAH1 [K04506; EC 2.3.2.27]
  Ubc10 (129798880): ubiquitin-conjugating enzyme E2 L3 [K04552; EC 2.3.2.23]
  129806561: ubiquitin-conjugating enzyme E2 J2 [K04554; EC 2.3.2.23]
  Ubc7 (129806109): ubiquitin-conjugating enzyme E2 G2 [K04555; EC 2.3.2.23]
  park (129800331): parkin [K04556; EC 2.3.2.31]
  Ubc4 (129802388): ubiquitin-conjugating enzyme (huntingtin interacting protein 2) [K04649; EC 2.3.2.23]
  Smurf (129803675): E3 ubiquitin ligase SMURF1/2 [K04678; EC 2.3.2.26]
  Su(var)2-10 (129804769): E3 SUMO-protein ligase PIAS1 [K04706; EC 2.3.2.-]
  Cbl (129801926): E3 ubiquitin-protein ligase CBL [K04707; EC 2.3.2.27]
  Su(dx) (129806838): NEDD4-like E3 ubiquitin-protein ligase WWP1 [K05633; EC 2.3.2.26]
  vih (129802964): ubiquitin-conjugating enzyme E2 C [K06688; EC 2.3.2.23]
  eff (129798723): ubiquitin-conjugating enzyme E2 D [K06689; EC 2.3.2.23]
  RhoBTB (129801383): Rho-related BTB domain-containing protein 1/2 [K07868]
  129804659: ubiquitin B/C [K08770]
  STUB1 (129806501): STIP1 homology and U-box containing protein 1 [K09561; EC 2.3.2.27]
  129803131: E3 ubiquitin-protein ligase RFWD2 [K10143; EC 2.3.2.27]
  Rchy1 (129806171): RING finger and CHY zinc finger domain-containing protein 1 [K10144; EC 2.3.2.27]
  ago (129801887): F-box and WD-40 domain protein 7 [K10260]
  129799016: kelch-like protein 19 [K10456]
  abo (129809737): de-etiolated-1 [K10571]
  Ubc6 (129806872): ubiquitin-conjugating enzyme E2 A [K10573; EC 2.3.2.23]
  Ube2g1 (129797907): ubiquitin-conjugating enzyme E2 G1 [K10575; EC 2.3.2.23]
  UbcE2H (129804792): ubiquitin-conjugating enzyme E2 H [K10576; EC 2.3.2.23]
  lwr (129806450): ubiquitin-conjugating enzyme E2 I [K10577]
  UbcE2M (129803945): ubiquitin-conjugating enzyme E2 M [K10579; EC 2.3.2.34]
  129803613: ubiquitin-conjugating enzyme E2 N [K10580; EC 2.3.2.23]
  129809913: ubiquitin-conjugating enzyme E2 O [K10581; EC 2.3.2.24]
  129805727: ubiquitin-conjugating enzyme E2 S [K10583; EC 2.3.2.23]
  Bruce (129798011): baculoviral IAP repeat-containing protein 6 (apollon) [K10586; EC 2.3.2.23]
  Ube3a (129803438): ubiquitin-protein ligase E3 A [K10587; EC 2.3.2.26]
  129801395: ubiquitin-protein ligase E3 B [K10588; EC 2.3.2.26]
  129803164: ubiquitin-protein ligase E3 C [K10589; EC 2.3.2.26]
  ctrip (129799264): E3 ubiquitin-protein ligase TRIP12 [K10590; EC 2.3.2.26]
  Nedd4 (129804648): E3 ubiquitin-protein ligase NEDD4 [K10591; EC 2.3.2.26]
  HUWE1 (129808715): E3 ubiquitin-protein ligase HUWE1 [K10592; EC 2.3.2.26]
  hyd (129810433): E3 ubiquitin-protein ligase EDD1 [K10593; EC 2.3.2.26]
  HERC2 (129810431): E3 ubiquitin-protein ligase HERC2 [K10595; EC 2.3.2.26]
  Ube4A (129805671): ubiquitin conjugation factor E4 A [K10596; EC 2.3.2.27]
  Ube4B (129807032): ubiquitin conjugation factor E4 B [K10597; EC 2.3.2.27]
  129805032: peptidyl-prolyl cis-trans isomerase-like 2 [K10598; EC 5.2.1.8]
  Prp19 (129804463): pre-mRNA-processing factor 19 [K10599; EC 2.3.2.27]
  sip3 (129798190): E3 ubiquitin-protein ligase synoviolin [K10601; EC 2.3.2.27]
  Fancl (129798588): E3 ubiquitin-protein ligase FANCL [K10606; EC 2.3.2.27]
  129801280: tripartite motif-containing protein 37 [K10608; EC 2.3.2.27]
  Cul4 (129801475): cullin 4 [K10609]
  pic (129805385): DNA damage-binding protein 1 [K10610]
  Roc2 (129803940): RING-box protein 2 [K10611]
  Cul5 (129810269): cullin 5 [K10612]
  Herc4 (129801924): E3 ubiquitin-protein ligase HERC4 [K10615; EC 2.3.2.26]
  Aos1 (129801266): ubiquitin-like 1-activating enzyme E1 A [K10684; EC 6.2.1.45]
  Uba2 (129801685): ubiquitin-like 1-activating enzyme E1 B [K10685; EC 6.2.1.45]
  Uba3 (129801528): NEDD8-activating enzyme E1 [K10686; EC 6.2.1.64]
  129801319: ubiquitin-conjugating enzyme E2 W [K10688; EC 2.3.2.23, 2.3.2.25]
  129804427: anaphase-promoting complex subunit 13 [K12456]
  Diap2 (129802092): baculoviral IAP repeat-containing protein 2/3 [K16060]
  Ubc2 (129807013): ubiquitin-conjugating enzyme E2 E [K20217; EC 2.3.2.23]
  129805453: anaphase-promoting complex subunit 15 [K25228]
